Tetrahydrofolate biosynthesis in Pacificimonas flava

Class: Cofactor biosynthesis. Proteins placed by automatic annotation (unreviewed entries).

Sub-pathway: 7,8-dihydrofolate from 2-amino-4-hydroxy-6-hydroxymethyl-7,8-dihydropteridine diphosphate and 4-aminobenzoate
Step 2 of 2: tetrahydrofolate synthase (EC 6.3.2.17). Genes: C725_1907 (M2U4D1)
  (6S)-5,6,7,8-tetrahydrofolyl-(gamma-L-Glu)(n) + L-glutamate + ATP = (6S)-5,6,7,8-tetrahydrofolyl-(gamma-L-Glu)(n+1) + ADP + phosphate + H(+) [RHEA:10580]

Sub-pathway: 5,6,7,8-tetrahydrofolate from 7,8-dihydrofolate
Step 1 of 1: dihydrofolate reductase (EC 1.5.1.3). Genes: C725_0788 (M2TPY6), B5C34_05410 (A0A219B3L9)
  (6S)-5,6,7,8-tetrahydrofolate + NADP(+) = 7,8-dihydrofolate + NADPH + H(+) [RHEA:15009]

Not placed at a step:
Other members. Genes: C725_1710 (M2U502), B5C34_14610 (A0A219B047)
